Lysine biosynthesis in Riemerella columbipharyngis DSM 24015
Subsystem of EMBL GEMs Riemerella columbipharyngis DSM 24015, a genome-scale metabolic model of Riemerella columbipharyngis DSM 24015. It holds 4 reactions and 2 genes.
The model file names no subsystems; reactions are grouped by the subsystem or pathway that their identifiers have in BiGG, VMH, KEGG or MetaCyc, so a group may be only a fragment of its pathway.

1. Dihydrodipicolinate reductase (NADH) reversible (DHDPRx_r), EC 1.3.1.26
   2,3-Dihydrodipicolinate + H+ + NADH ⇌ NAD+ + 2,3,4,5-Tetrahydrodipicolinate  (cytosol)
   Genes: WP_092737809.1

2. L-2,3,4,5-tetrahydrodipicolinate N2-acetyltransferase (THPAT), EC 2.3.1.89
   Acetyl-CoA + H2O + 2,3,4,5-Tetrahydrodipicolinate → CoA + N-Acetyl-L-2-amino-6-oxopimelate  (cytosol)

3. E N-acetyl-L,L-diaminopimelate aminotransferase (ADAPAT), EC 2.6.1.-
   L-Glutamate + N-Acetyl-L-2-amino-6-oxopimelate ⇌ 2-Oxoglutarate + N6-Acetyl-LL-2,6-diaminoheptanedioate  (cytosol)
   Genes: WP_092737216.1

4. N-acetyl-L,L-diaminopimelate deacetylase (DAPDA), EC 3.5.1.47
   H2O + N6-Acetyl-LL-2,6-diaminoheptanedioate ⇌ LL-2,6-Diaminoheptanedioate + Acetate  (cytosol)

Genes: WP_092737216.1, WP_092737809.1